One subsystem of EMBL GEMs Mucinivorans hirudinis, a genome-scale metabolic model of Mucinivorans hirudinis: 3 reactions and 3 genes.
The model file names no subsystems; reactions are grouped by the subsystem or pathway that their identifiers have in BiGG, VMH, KEGG or MetaCyc, so a group may be only a fragment of its pathway.

reaction | equation | compartment | EC | gene rule | PMID
Methylglyoxal synthase | Dihydroxyacetone phosphate => Methylglyoxal + Phosphate | cytosol | 4.2.3.3 | WP_038655847.1 (can also be spontaneous) | -
Aldose reductase (methylglyoxal) | H+ + Methylglyoxal + NADPH => Acetol + NADP+ | cytosol | 1.1.1.- | WP_038657207.1 | -
L-Lactaldehyde:NADP+ 1-oxidoreductase | H+ + Methylglyoxal + NADPH => L-Lactaldehyde + NADP+ | cytosol | 1.2.1.49 | WP_038654374.1 | -

Genes: WP_038657207.1, WP_038654374.1, WP_038655847.1

Subsystem: Methylglyoxal Metabolism